Transport, extracellular in Corynebacterium resistens DSM 45100
Subsystem of EMBL GEMs Corynebacterium resistens DSM 45100, a genome-scale metabolic model of Corynebacterium resistens DSM 45100. It holds 31 reactions and 17 genes.
The model file names no subsystems; reactions are grouped by the subsystem or pathway that their identifiers have in BiGG, VMH, KEGG or MetaCyc, so a group may be only a fragment of its pathway.

1. 4 aminobutyrate reversible transport in via proton symport (ABUTt2r)
   4-Aminobutanoate [extracellular space] + H+ [extracellular space] ⇌ 4-Aminobutanoate [cytosol] + H+ [cytosol]
   Genes: WP_042379376.1

2. Acetoacetate transport via proton symport (ACACt2)
   Acetoacetate [extracellular space] + H+ [extracellular space] ⇌ Acetoacetate [cytosol] + H+ [cytosol]

3. 2 oxoglutarate reversible transport via symport (AKGt2r)
   2-Oxoglutarate [extracellular space] + H+ [extracellular space] ⇌ 2-Oxoglutarate [cytosol] + H+ [cytosol]
   Genes: WP_013889490.1

4. L alanine reversible transport via proton symport (ALAt2r)
   L-Alanine [extracellular space] + H+ [extracellular space] ⇌ L-Alanine [cytosol] + H+ [cytosol]
   Genes: WP_013888659.1 or WP_042378766.1

5. Alanine-Sodium symporter (ALAt4)
   L-Alanine [extracellular space] + Sodium [extracellular space] → L-Alanine [cytosol] + Sodium [cytosol]
   Genes: WP_042378766.1

6. L arganine reversible transport via proton symport (ARGt2r)
   L-Arginine [extracellular space] + H+ [extracellular space] → L-Arginine [cytosol] + H+ [cytosol]
   Genes: WP_084767455.1

7. Choline transport via proton symport (CHLt2)
   Choline [extracellular space] + H+ [extracellular space] ⇌ Choline [cytosol] + H+ [cytosol]
   Genes: WP_013888647.1

8. CO2 transporter via diffusion (CO2t)
   CO2 [extracellular space] ⇌ CO2 [cytosol]
   Genes: none (spontaneous)

9. Deoxyribose transport via ABC system (DRIBabc)
   ATP [cytosol] + H2O [cytosol] + Deoxyribose [extracellular space] → ADP [cytosol] + H+ [cytosol] + Phosphate [cytosol] + Deoxyribose [cytosol]

10. Ethanolamine transport via diffusion  extracellular (ETHAt)
   Ethanolamine [extracellular space] ⇌ Ethanolamine [cytosol]

11. D-glucose transport in via proton symport (GLCt2)
   D-Glucose [extracellular space] + H+ [extracellular space] → D-Glucose [cytosol] + H+ [cytosol]
   Genes: WP_013888865.1

12. Glycine reversible transport via proton symport (GLYt2r)
   Glycine [extracellular space] + H+ [extracellular space] ⇌ Glycine [cytosol] + H+ [cytosol]
   Genes: WP_042378766.1

13. Guanine reversible transport via proton symport (GUAt2r)
   Guanine [extracellular space] + H+ [extracellular space] → Guanine [cytosol] + H+ [cytosol]
   Genes: WP_013887720.1

14. H2O transport via diffusion (H2Ot)
   H2O [extracellular space] ⇌ H2O [cytosol]
   Genes: none (spontaneous)

15. H2St
   Hydrogen sulfide [extracellular space] ⇌ Hydrogen sulfide [cytosol]
   Genes: none (spontaneous)

16. Hypoxanthine reversible transport via proton symport (HXANt2r)
   H+ [extracellular space] + Hypoxanthine [extracellular space] → H+ [cytosol] + Hypoxanthine [cytosol]
   Genes: WP_013887720.1

17. Potassium reversible transport  via proton symport (Kt2r)
   H+ [extracellular space] + Potassium [extracellular space] → H+ [cytosol] + Potassium [cytosol]
   Genes: WP_013888660.1 or WP_042379101.1

18. Lactose transport via proton symport (LCTSt)
   H+ [extracellular space] + Lactose [extracellular space] ⇌ H+ [cytosol] + Lactose [cytosol]

19. L lactate reversible transport via proton symport (L_LACt2r)
   H+ [extracellular space] + L-Lactate [extracellular space] ⇌ H+ [cytosol] + L-Lactate [cytosol]

20. Sodium proton antiporter  HNA is 11 (NAt3_1)
   Sodium [cytosol] + H+ [extracellular space] → H+ [cytosol] + Sodium [extracellular space]
   Genes: WP_013889372.1 or WP_013889373.1

21. Ammonia reversible transport (NH4t)
   Ammonium [extracellular space] ⇌ Ammonium [cytosol]
   Genes: WP_013888655.1 (can also be spontaneous)

22. NMN permease (NMNP)
   NMN [extracellular space] → NMN [cytosol]

23. NO transport (diffusion) (NOt)
   Nitric oxide [extracellular space] ⇌ Nitric oxide [cytosol]

24. O2 transport  diffusion (O2t)
   O2 [extracellular space] ⇌ O2 [cytosol]
   Genes: none (spontaneous)

25. Pantothenate reversible transport via proton symport (PNTOt2)
   H+ [extracellular space] + (R)-Pantothenate [extracellular space] ⇌ H+ [cytosol] + (R)-Pantothenate [cytosol]
   Genes: WP_013887741.1

26. L proline reversible transport via proton symport (PROt2r)
   H+ [extracellular space] + L-Proline [extracellular space] ⇌ H+ [cytosol] + L-Proline [cytosol]
   Genes: WP_013888733.1 or WP_013888804.1

27. Na+/Proline-L symporter (PROt4)
   Sodium [extracellular space] + L-Proline [extracellular space] → Sodium [cytosol] + L-Proline [cytosol]
   Genes: WP_013888804.1

28. Putrescine transport in via proton symport, reversible (PTRCt2)
   H+ [extracellular space] + Putrescine [extracellular space] → H+ [cytosol] + Putrescine [cytosol]

29. Spermidine transport out via proton antiport (SPMDt3)
   Spermidine [cytosol] + H+ [extracellular space] → H+ [cytosol] + Spermidine [extracellular space]

30. Succinate transport via proton symport (SUCCt2r)
   H+ [extracellular space] + Succinate [extracellular space] ⇌ H+ [cytosol] + Succinate [cytosol]
   Genes: WP_013888754.1

31. Uridine transport in via proton symport (URIt2)
   H+ [extracellular space] + Uridine [extracellular space] → H+ [cytosol] + Uridine [cytosol]